MapMan bin: Protein translocation > nucleus > nucleocytoplasmic transport > nuclear pore complex (NPC) > outer ring > scaffold nucleoporin (NUP160)
Species: Aegilops tauschii
Database: MapMan bin assignment (PLAZA 5.0)
Identifier: 23.5.1.1.1.1
Parent bin: Protein translocation > nucleus > nucleocytoplasmic transport > nuclear pore complex (NPC) > outer ring

Genes assigned to this bin (1):
- AET6Gv20291700
